Glycine biosynthesis in Kaustia mangrovi

Class: Amino-acid biosynthesis. Proteins placed by automatic annotation (unreviewed entries).

Sub-pathway: glycine from L-serine
Step 1 of 1: glycine hydroxymethyltransferase (EC 2.1.2.1). Genes: glyA (HW532_20730, A0A7S8C7N2)
  (6R)-5,10-methylene-5,6,7,8-tetrahydrofolate + glycine + H2O = (6S)-5,6,7,8-tetrahydrofolate + L-serine [RHEA:15481]
